Rpl30
Organism: Rattus norvegicus (translated from human by orthology)
Evidence: text mining, prediction, high-throughput screens or automatic expansion of pathway diagrams; not curated as such by hand
Identifier: P62890
Protein name: Large ribosomal subunit protein eL30

Text-mined or predicted regulation:
1. Transcription factors without a cited paper, each regulates transcription of Rpl30: A0A8I5ZMQ8, Egr1, Ets1, Foxa1, Tfap2c [PAZAR, DoRothEA confidence D]